Lipid metabolism > sphingolipid biosynthesis > glycosylinositol phosphorylceramide (GIPC) biosynthesis > inositol phosphorylceramide glucuronosyltransferase (IPUT1)
Lactuca sativa, MapMan bin assignment (PLAZA 5.0)

Identifier: 5.4.14.2
Parent bin: Lipid metabolism > sphingolipid biosynthesis > glycosylinositol phosphorylceramide (GIPC) biosynthesis

Genes assigned to this bin (2):
- Lsat_1_v5_gn_2_107981
- Lsat_1_v5_gn_8_2841
